Purine biosynthesis in Halomonas elongata DSM 2581

Genome GCF_000196875.2 (Gammaproteobacteria); 16 of 20 orthologous groups present.

- PurF, Glutamine phosphoribosylpyrophosphate amidotransferase (COG0034; EC 2.4.2.14): HELO_RS06800 (WP_013332000.1, 505 aa)
  5-phospho-beta-D-ribosylamine + L-glutamate + diphosphate = 5-phospho-alpha-D-ribose 1-diphosphate + L-glutamine + H2O
- PurD, Phosphoribosylamine-glycine ligase (COG0151; EC 6.3.4.13): HELO_RS13740 (WP_013333258.1, 429 aa)
  5-phospho-beta-D-ribosylamine + glycine + ATP = N(1)-(5-phospho-beta-D-ribosyl)glycinamide + ADP + phosphate + H(+)
- PurN, Folate-dependent phosphoribosylglycinamide formyltransferase (COG0299; EC 2.1.2.2): HELO_RS07040 (WP_013332047.1, 244 aa)
  N(1)-(5-phospho-beta-D-ribosyl)glycinamide + (6R)-10-formyltetrahydrofolate = N(2)-formyl-N(1)-(5-phospho-beta-D-ribosyl)glycinamide + (6S)-5,6,7,8-tetrahydrofolate + H(+)
- PurU, Formyltetrahydrofolate hydrolase (COG0788; EC 3.5.1.10): HELO_RS10935 (WP_041602096.1, 284 aa), HELO_RS13440 (WP_013333200.1, 288 aa)
  (6R)-10-formyltetrahydrofolate + H2O = (6S)-5,6,7,8-tetrahydrofolate + formate + H(+)
- PurL1, Phosphoribosylformylglycinamidine (FGAM) synthase, synthetase domain (COG0046; EC 6.3.5.3): HELO_RS03580 (WP_013331428.1, 1309 aa)
  N(2)-formyl-N(1)-(5-phospho-beta-D-ribosyl)glycinamide + L-glutamine + ATP + H2O = 2-formamido-N(1)-(5-O-phospho-beta-D-ribosyl)acetamidine + L-glutamate + ADP + phosphate + H(+)
- PurL2, Phosphoribosylformylglycinamidine (FGAM) synthase, glutamine amidotransferase domain (COG0047; EC 6.3.5.3): HELO_RS03580 (WP_013331428.1, 1309 aa)
  N(2)-formyl-N(1)-(5-phospho-beta-D-ribosyl)glycinamide + L-glutamine + ATP + H2O = 2-formamido-N(1)-(5-O-phospho-beta-D-ribosyl)acetamidine + L-glutamate + ADP + phosphate + H(+)
- PurM, Phosphoribosylaminoimidazole (AIR) synthetase (COG0150; EC 6.3.3.1): HELO_RS07045 (WP_013332048.1, 357 aa)
  2-formamido-N(1)-(5-O-phospho-beta-D-ribosyl)acetamidine + ATP = 5-amino-1-(5-phospho-beta-D-ribosyl)imidazole + ADP + phosphate + H(+)
- PurK, Phosphoribosylaminoimidazole carboxylase (NCAIR synthetase) (COG0026; EC 6.3.4.18): HELO_RS02815 (WP_013331287.1, 370 aa)
  5-amino-1-(5-phospho-beta-D-ribosyl)imidazole + hydrogencarbonate + ATP = 5-carboxyamino-1-(5-phospho-D-ribosyl)imidazole + ADP + phosphate + 2 H(+)
- PurE, Phosphoribosylcarboxyaminoimidazole (NCAIR) mutase (COG0041; EC 5.4.99.18): HELO_RS02810 (WP_013331286.1, 169 aa)
  5-carboxyamino-1-(5-phospho-D-ribosyl)imidazole + H(+) = 5-amino-1-(5-phospho-D-ribosyl)imidazole-4-carboxylate
- PurC, Phosphoribosylaminoimidazole-succinocarboxamide (SAICAR) synthase (COG0152; EC 6.3.2.6): HELO_RS14165 (WP_041602161.1, 237 aa)
  5-amino-1-(5-phospho-D-ribosyl)imidazole-4-carboxylate + L-aspartate + ATP = (2S)-2-[5-amino-1-(5-phospho-beta-D-ribosyl)imidazole-4-carboxamido]succinate + ADP + phosphate + 2 H(+)
- PurB, Adenylosuccinate lyase (COG0015; EC 4.3.2.2): HELO_RS11420 (WP_013332823.1, 456 aa), HELO_RS16150 (WP_013333719.1, 450 aa)
  (1) N(6)-(1,2-dicarboxyethyl)-AMP = fumarate + AMP. (2) (2S)-2-[5-amino-1-(5-phospho-beta-D-ribosyl)imidazole-4-carboxamido]succinate = 5-amino-1-(5-phospho-beta-D-ribosyl)imidazole-4-carboxamide + fumarate
- PurH, Phosphoribosylaminoimidazolecarboxamide formyltransferase (AICAR transformylase) (COG0138; EC 2.1.2.3): HELO_RS06460 (WP_013331932.1, 526 aa)
  (6R)-10-formyltetrahydrofolate + 5-amino-1-(5-phospho-beta-D-ribosyl)imidazole-4-carboxamide = 5-formamido-1-(5-phospho-D-ribosyl)imidazole-4-carboxamide + (6S)-5,6,7,8-tetrahydrofolate
- PurA, Adenylosuccinate synthase (COG0104; EC 6.3.4.4): HELO_RS13010 (WP_013333115.1, 431 aa)
  IMP + L-aspartate + GTP = N(6)-(1,2-dicarboxyethyl)-AMP + GDP + phosphate + 2 H(+)
- GuaB, IMP dehydrogenase/GMP reductase (COG0516; EC 1.1.1.205): HELO_RS03315 (WP_013331385.1, 489 aa)
  IMP + NAD(+) + H2O = XMP + NADH + H(+)
- GuaA1, GMP synthase, glutamine amidotransferase domain (COG0518; EC 6.3.5.2): HELO_RS02855 (WP_013331295.1, 238 aa), HELO_RS03320 (WP_041601877.1, 525 aa), HELO_RS17020 (WP_013333857.1, 228 aa)
  XMP + L-glutamine + ATP + H2O = GMP + L-glutamate + AMP + diphosphate + 2 H(+)
- GuaA2, GMP synthase, PP-ATPase domain/subunit (COG0519; EC 6.3.5.2): HELO_RS03320 (WP_041601877.1, 525 aa)
  XMP + L-glutamine + ATP + H2O = GMP + L-glutamate + AMP + diphosphate + 2 H(+)
Not found in this genome: PurT (COG0027), PurS (COG1828), PurP (COG1759), PurO (COG3363)
